A KEGG organism pathway
Organism: Lichenostomus cassidix (helmeted honeyeater)
The steps and any description are KEGG's general ones. This genome's genes are matched to them by orthology.
Only part of this genome's gene assignments is listed here.

[Reaction sequence 1 (genes listed for only part of it)]
(1) Glycine + Lipoylprotein => [Protein]-S8-aminomethyldihydrolipoyllysine + CO2. Reaction R03425.
(2) [Protein]-S8-aminomethyldihydrolipoyllysine + Tetrahydrofolate <=> Dihydrolipoylprotein + 5,10-Methylenetetrahydrofolate + Ammonia (R04125, EC 2.1.2.10). Catalysed by glycine cleavage system T protein (aminomethyltransferase): AMT (146431852).
(3) Dihydrolipoylprotein <=> Lipoylprotein. Dihydrolipoylprotein + NAD+ <=> Lipoylprotein + NADH + H+ (R03815, EC 1.8.1.4). Catalysed by dihydrolipoyl dehydrogenase: DLD (146443207).
(4) From the substrate of step 2: Glycine + Tetrahydrofolate => Ammonia + 5,10-Methylenetetrahydrofolate. Glycine + Tetrahydrofolate + NAD+ <=> 5,10-Methylenetetrahydrofolate + Ammonia + CO2 + NADH + H+ (R01221, EC 1.4.1.27). Catalysed by dihydrolipoyl dehydrogenase: DLD; glycine cleavage system T protein (aminomethyltransferase): AMT.

[Further reactions]
Enzyme N6-(dihydrolipoyl)lysine <=> Enzyme N6-(lipoyl)lysine. Enzyme N6-(dihydrolipoyl)lysine + NAD+ <=> Enzyme N6-(lipoyl)lysine + NADH + H+ (R07618, EC 1.8.1.4). Catalysed by dihydrolipoyl dehydrogenase: DLD.
Links Thiamin diphosphate + 3-Methyl-2-oxobutanoic acid and 2-Methyl-1-hydroxypropyl-ThPP. 3-Methyl-2-oxobutanoic acid + Thiamin diphosphate <=> 2-Methyl-1-hydroxypropyl-ThPP + CO2 (R07599, EC 1.2.4.4). Catalysed by 2-oxoisovalerate dehydrogenase E1 component subunit alpha: BCKDHA (146424053).
Links 2-Methyl-1-hydroxypropyl-ThPP + Enzyme N6-(lipoyl)lysine and Thiamin diphosphate + [Dihydrolipoyllysine-residue (2-methylpropanoyl)transferase] S-(2-methylpropanoyl)dihydrolipoyllysine. 2-Methyl-1-hydroxypropyl-ThPP + Enzyme N6-(lipoyl)lysine <=> [Dihydrolipoyllysine-residue (2-methylpropanoyl)transferase] S-(2-methylpropanoyl)dihydrolipoyllysine + Thiamin diphosphate (R07600, EC 1.2.4.4). Catalysed by 2-oxoisovalerate dehydrogenase E1 component subunit alpha: BCKDHA.
Links Thiamin diphosphate + 4-Methyl-2-oxopentanoate and 3-Methyl-1-hydroxybutyl-ThPP. 4-Methyl-2-oxopentanoate + Thiamin diphosphate <=> 3-Methyl-1-hydroxybutyl-ThPP + CO2 (R07601, EC 1.2.4.4). Catalysed by 2-oxoisovalerate dehydrogenase E1 component subunit alpha: BCKDHA.
Links 3-Methyl-1-hydroxybutyl-ThPP + Enzyme N6-(lipoyl)lysine and Thiamin diphosphate + [Dihydrolipoyllysine-residue (2-methylpropanoyl)transferase] S-(3-methylbutanoyl)dihydrolipoyllysine. 3-Methyl-1-hydroxybutyl-ThPP + Enzyme N6-(lipoyl)lysine <=> [Dihydrolipoyllysine-residue (2-methylpropanoyl)transferase] S-(3-methylbutanoyl)dihydrolipoyllysine + Thiamin diphosphate (R07602, EC 1.2.4.4). Catalysed by 2-oxoisovalerate dehydrogenase E1 component subunit alpha: BCKDHA.
Links Thiamin diphosphate + (S)-3-Methyl-2-oxopentanoic acid and 2-Methyl-1-hydroxybutyl-ThPP. (S)-3-Methyl-2-oxopentanoic acid + Thiamin diphosphate <=> 2-Methyl-1-hydroxybutyl-ThPP + CO2 (R07603, EC 1.2.4.4). Catalysed by 2-oxoisovalerate dehydrogenase E1 component subunit alpha: BCKDHA.
Links 2-Methyl-1-hydroxybutyl-ThPP + Enzyme N6-(lipoyl)lysine and Thiamin diphosphate + [Dihydrolipoyllysine-residue (2-methylpropanoyl)transferase] S-(2-methylbutanoyl)dihydrolipoyllysine. 2-Methyl-1-hydroxybutyl-ThPP + Enzyme N6-(lipoyl)lysine <=> [Dihydrolipoyllysine-residue (2-methylpropanoyl)transferase] S-(2-methylbutanoyl)dihydrolipoyllysine + Thiamin diphosphate (R07604, EC 1.2.4.4). Catalysed by 2-oxoisovalerate dehydrogenase E1 component subunit alpha: BCKDHA.

This pathway is Lipoic acid metabolism - Lichenostomus cassidix (helmeted honeyeater).
KEGG pathway lcai00785
Class: Metabolism > Metabolism of cofactors and vitamins
